7-cyano-7-deazaguanine biosynthesis in Roseovarius indicus

Class: Purine metabolism. Proteins placed by automatic annotation (unreviewed entries).

Member: 6-carboxytetrahydropterin synthase (EC 4.1.2.50). Genes: XM52_22445 (A0A0T5P3G2)
  7,8-dihydroneopterin 3'-triphosphate + H2O = 6-carboxy-5,6,7,8-tetrahydropterin + triphosphate + acetaldehyde + 2 H(+) [RHEA:27966]
Member: 7-carboxy-7-deazaguanine synthase (EC 4.3.99.3). Genes: queE (XM52_22450, A0A0T5P390)
  6-carboxy-5,6,7,8-tetrahydropterin + H(+) = 7-carboxy-7-carbaguanine + NH4(+) [RHEA:27974]
Member: 7-cyano-7-deazaguanine synthase (EC 6.3.4.20). Genes: queC (XM52_22440, A0A0T5P313)
  7-carboxy-7-carbaguanine + NH4(+) + 2 ATP = 7-cyano-7-carbaguanine + 2 AMP + 2 diphosphate + 2 H(+) [RHEA:27982]
